N-Glycan biosynthesis - Numida meleagris (helmeted guineafowl)
KEGG pathway nmel00510
Organism: Numida meleagris (helmeted guineafowl) (Eukaryotes > Animals > Birds > Galliformes)
The steps and any description are KEGG's general ones. This genome's genes are matched to them by orthology.
Class: Metabolism > Glycan biosynthesis and metabolism

[N-glycan biosynthesis, complex type (module M00075, complete in this genome)]
(1) (GlcNAc)3 (Man)5 (Asn)1 => (GlcNAc)3 (Man)3 (Asn)1. G00013 + 2 H2O <=> G00014 + 2 alpha-D-Mannose (R05984, EC 3.2.1.114). Catalysed by alpha-mannosidase II: MAN2A1 (110389397), MAN2A2 (110403851).
(2) (GlcNAc)3 (Man)3 (Asn)1 => (GlcNAc)4 (Man)3 (Asn)1. UDP-N-acetyl-D-glucosamine + G00014 <=> UDP + G00015 (R05985, EC 2.4.1.143). Catalysed by alpha-1,6-mannosyl-glycoprotein beta-1,2-N-acetylglucosaminyltransferase: MGAT2 (110390843).
(3) (GlcNAc)4 (Man)3 (Asn)1 => (GlcNAc)5 (Man)3 (Asn)1. UDP-N-acetyl-D-glucosamine + G00015 <=> UDP + G00019 (R05986, EC 2.4.1.144). Catalysed by beta-1,4-mannosyl-glycoprotein beta-1,4-N-acetylglucosaminyltransferase: MGAT3 (110392560).
(4) From the product of step 2: (GlcNAc)4 (Man)3 (Asn)1 => (GlcNAc)5 (Man)3 (Asn)1. UDP-N-acetyl-D-glucosamine + G00015 <=> UDP + G00020 (R05987, EC 2.4.1.145). Catalysed by alpha-1,3-mannosylglycoprotein beta-1,4-N-acetylglucosaminyltransferase A/B: MGAT4D (110398938), MGAT4B (110405438), MGAT4A (110406390).
(5) (GlcNAc)5 (Man)3 (Asn)1 => (GlcNAc)6 (Man)3 (Asn)1. UDP-N-acetyl-D-glucosamine + G00020 <=> UDP + G00021 (R05991, EC 2.4.1.155). Catalysed by alpha-1,3(6)-mannosylglycoprotein beta-1,6-N-acetyl-glucosaminyltransferase: MGAT5 (110399356); mannosyl alpha-1,6-glycoprotein beta-1,6-N-acetyl-glucosaminyltransferase, isozyme B: MGAT5B (110407368).
(6) (GlcNAc)6 (Man)3 (Asn)1 => (GlcNAc)7 (Man)3 (Asn)1. UDP-N-acetyl-D-glucosamine + G00021 <=> UDP + G00022 (R05992, EC 2.4.1.201). Catalysed by alpha-1,3-mannosylglycoprotein beta-1,4-N-acetylglucosaminyltransferase C: 110388150.
(7) From the product of step 2: (GlcNAc)4 (Man)3 (Asn)1 => Core fucose. GDP-L-fucose + G00015 <=> GDP + Core fucose (R05988, EC 2.4.1.68). Catalysed by glycoprotein 6-alpha-L-fucosyltransferase: FUT8 (110402009).
(8) Core fucose => (Gal)2 (GlcNAc)4 (LFuc)1 (Man)3 (Asn)1. 2 UDP-D-galactose + Core fucose <=> 2 UDP + G00017 (R05989, EC 2.4.1.38). Catalysed by beta-1,4-galactosyltransferase 1: B4GALT1 (110389893); beta-1,4-galactosyltransferase 2: B4GALT2 (110402248); beta-1,4-galactosyltransferase 3: 110390460, 110399414.
(9) (Gal)2 (GlcNAc)4 (LFuc)1 (Man)3 (Asn)1 => DS 3. 2 CMP-N-acetylneuraminate + G00017 <=> 2 CMP + DS 3 (R05990, EC 2.4.3.1). Catalysed by beta-galactoside alpha-2,6-sialyltransferase (sialyltransferase 1): ST6GAL1 (110397396).

[N-glycan precursor biosynthesis (module M00055, partly present)]
(1) Dolichyl phosphate => N-Acetyl-D-glucosaminyldiphosphodolichol. UDP-N-acetyl-alpha-D-glucosamine + Dolichyl phosphate <=> UMP + N-Acetyl-D-glucosaminyldiphosphodolichol (R05969, EC 2.7.8.15). Catalysed by UDP-N-acetylglucosamine--dolichyl-phosphate N-acetylglucosaminephosphotransferase: DPAGT1 (110387582).
(2) N-Acetyl-D-glucosaminyldiphosphodolichol => N,N'-Chitobiosyldiphosphodolichol. UDP-N-acetyl-D-glucosamine + N-Acetyl-D-glucosaminyldiphosphodolichol <=> UDP + N,N'-Chitobiosyldiphosphodolichol (R05970, EC 2.4.1.141). Catalysed by beta-1,4-N-acetylglucosaminyltransferase: ALG13 (110403342).
(3) N,N'-Chitobiosyldiphosphodolichol => (GlcNAc)2 (Man)1 (PP-Dol)1. GDP-D-mannose + N,N'-Chitobiosyldiphosphodolichol <=> GDP + G00003 (R05972, EC 2.4.1.142). Catalysed by beta-1,4-mannosyltransferase: ALG1 (110405759).
(4) (GlcNAc)2 (Man)1 (PP-Dol)1 => (GlcNAc)2 (Man)2 (PP-Dol)1. GDP-D-mannose + G00003 <=> GDP + G00004 (R05973, EC 2.4.1.132). Catalysed by alpha-1,3/alpha-1,6-mannosyltransferase: ALG2 (110393668).
(5) (GlcNAc)2 (Man)2 (PP-Dol)1 => (GlcNAc)2 (Man)3 (PP-Dol)1. GDP-D-mannose + G00004 <=> GDP + G00005 (R06238, EC 2.4.1.257). Catalysed by alpha-1,3/alpha-1,6-mannosyltransferase: ALG2.
(6) (GlcNAc)2 (Man)3 (PP-Dol)1 => (GlcNAc)2 (Man)4 (PP-Dol)1. G00005 + GDP-D-mannose <=> G10526 + GDP (R06127, EC 2.4.1.131). Catalysed by alpha-1,2-mannosyltransferase: ALG11 (110388088).
(7) (GlcNAc)2 (Man)4 (PP-Dol)1 => (GlcNAc)2 (Man)5 (PP-Dol)1. G10526 + GDP-D-mannose <=> G00006 + GDP (R06128, EC 2.4.1.131). Catalysed by alpha-1,2-mannosyltransferase: ALG11.
(8) (GlcNAc)2 (Man)5 (PP-Dol)1 => (GlcNAc)2 (Man)6 (PP-Dol)1. Dolichyl phosphate D-mannose + G00006 <=> Dolichyl phosphate + G10595 (R06258, EC 2.4.1.258). Catalysed by alpha-1,3-mannosyltransferase: ALG3 (110397801).
(9) (GlcNAc)2 (Man)6 (PP-Dol)1 => (GlcNAc)2 (Man)7 (PP-Dol)1. Dolichyl phosphate D-mannose + G10595 <=> Dolichyl phosphate + G10596 (R06259, EC 2.4.1.259). Catalysed by alpha-1,2-mannosyltransferase: ALG9 (110387622).
(10) (GlcNAc)2 (Man)7 (PP-Dol)1 => (GlcNAc)2 (Man)8 (PP-Dol)1. Dolichyl phosphate D-mannose + G10596 <=> Dolichyl phosphate + G10597 (R06260, EC 2.4.1.260). Catalysed by alpha-1,6-mannosyltransferase: ALG12 (110392463).
(11) (GlcNAc)2 (Man)8 (PP-Dol)1 => (GlcNAc)2 (Man)9 (PP-Dol)1. Dolichyl phosphate D-mannose + G10597 <=> Dolichyl phosphate + G00007 (R06261, EC 2.4.1.261). Catalysed by alpha-1,2-mannosyltransferase: ALG9.
(12) From the substrate of step 1: Dolichyl phosphate => Dolichyl beta-D-glucosyl phosphate. UDP-glucose + Dolichyl phosphate <=> UDP + Dolichyl beta-D-glucosyl phosphate (R01005, EC 2.4.1.117). Catalysed by dolichyl-phosphate beta-glucosyltransferase: ALG5 (110388390).
(13) Dolichyl beta-D-glucosyl phosphate + (GlcNAc)2 (Man)9 (PP-Dol)1 => (Glc)1 (GlcNAc)2 (Man)9 (PP-Dol)1. Dolichyl D-glucosyl phosphate + G00007 <=> Dolichyl phosphate + G10598 (R06262, EC 2.4.1.267). Catalysed by alpha-1,3-glucosyltransferase: ALG6 (110402846).
(14) (Glc)1 (GlcNAc)2 (Man)9 (PP-Dol)1 => (Glc)2 (GlcNAc)2 (Man)9 (PP-Dol)1. Dolichyl D-glucosyl phosphate + G10598 <=> Dolichyl phosphate + G10599 (R06263, EC 2.4.1.265). Catalysed by alpha-1,3-glucosyltransferase: ALG8 (110391223).
(15) (Glc)2 (GlcNAc)2 (Man)9 (PP-Dol)1 => (Glc)3 (GlcNAc)2 (Man)9 (PP-Dol)1. Dolichyl D-glucosyl phosphate + G10599 <=> Dolichyl phosphate + G00008 (R06264, EC 2.4.1.256). Catalysed by alpha-1,2-glucosyltransferase: 110392405.

[Further reactions]
(GlcNAc)2 (Man)9 (Asn)1 => (GlcNAc)2 (Man)8 (Asn)1. H2O + G00011 <=> D-Mannose + G10694 (R06722, EC 3.2.1.209). Catalysed by endoplasmic reticulum Man9GlcNAc2 1,2-alpha-mannosidase: MAN1B1 (110407012).
(GlcNAc)2 (Man)8 (Asn)1 => (GlcNAc)2 (Man)5 (Asn)1. G10694 + 3 H2O <=> G00012 + 3 D-Mannose (R12479, EC 3.2.1.113). Catalysed by mannosyl-oligosaccharide alpha-1,2-mannosidase: MAN1C1 (110387421), MAN1A1 (110395643), MAN1A2 (110398840).
(Glc)3 (GlcNAc)2 (Man)9 (PP-Dol)1 + Protein asparagine => Dolichyl diphosphate + (Glc)3 (GlcNAc)2 (Man)9 (Asn)1. Protein asparagine + G00008 <=> Dolichyl diphosphate + G00009 (R05976, EC 2.4.99.18). Catalysed by dolichyl-diphosphooligosaccharide---protein glycosyltransferase subunit 4: OST4 (110396888); dolichyl-diphosphooligosaccharide---protein glycosyltransferase: STT3A (110387683), STT3B (110394818); dolichyl-diphosphooligosaccharide---protein glycosyltransferase subunit 1 (ribophorin I): RPN1 (110405077); dolichyl-diphosphooligosaccharide---protein glycosyltransferase subunit 2 (ribophorin II): RPN2 (110408175); dolichyl-diphosphooligosaccharide---protein glycosyltransferase subunit DAD1/OST2: DAD1 (110391161); dolichyl-diphosphooligosaccharide---protein glycosyltransferase subunit DDOST/WBP1: DDOST (110408524); dolichyl-diphosphooligosaccharide---protein glycosyltransferase subunit MAGT1/TUSC3: TUSC3 (110398061), MAGT1 (110402984); oligosaccharyltransferase complex subunit OSTC: OSTC (110398075); transmembrane protein 258: TMEM258 (110400876); dolichyl-diphosphooligosaccharide--protein glycosyltransferase subunit KCP2: KRTCAP2 (110390849).
Dolichol => Dolichyl phosphate. CTP + Dolichol <=> CDP + Dolichyl phosphate (R01018, EC 2.7.1.108). Catalysed by dolichol kinase: DOLK (110407084).
GDP-mannose + Dolichyl phosphate => Dolichyl phosphate D-mannose. GDP-mannose + Dolichyl phosphate <=> GDP + Dolichyl phosphate D-mannose (R01009, EC 2.4.1.83). Catalysed by dolichol-phosphate mannosyltransferase: DPM1 (110408260); dolichol phosphate-mannose biosynthesis regulatory protein: DPM2 (110407024); dolichol-phosphate mannosyltransferase subunit 3: DPM3 (110390781).
(GlcNAc)2 (Man)5 (Asn)1 => (GlcNAc)3 (Man)5 (Asn)1. UDP-N-acetyl-D-glucosamine + G00012 <=> UDP + G00013 (R05983, EC 2.4.1.101). Catalysed by alpha-1,3-mannosyl-glycoprotein beta-1,2-N-acetylglucosaminyltransferase: MGAT1 (110390854).
Dolichyl diphosphate => Dolichyl phosphate. Dolichyl diphosphate + H2O <=> Dolichyl phosphate + Orthophosphate (R01004, EC 3.6.1.43). Catalysed by dolichyldiphosphatase: DOLPP1 (110407097).
Polyprenol => Dolichol. Dolichol + NADP+ <=> Polyprenol + NADPH + H+ (R12299, EC 1.3.1.94). Catalysed by 3-oxo-5-alpha-steroid 4-dehydrogenase 3 / polyprenol reductase: SRD5A3 (110398188).
Polyprenol => ditrans,polycis-Polyprenal. Polyprenol + NAD+ <=> ditrans,polycis-Polyprenal + NADH + H+ (R13402, EC 1.1.1.441). Catalysed by polyprenol dehydrogenase [NAD(P)H]: DHRSX (110405826).
ditrans,polycis-Polyprenal => Dolichal. Dolichal + NADP+ <=> ditrans,polycis-Polyprenal + NADPH + H+ (R13444, EC 1.3.1.94). Catalysed by 3-oxo-5-alpha-steroid 4-dehydrogenase 3 / polyprenol reductase: SRD5A3.
Dolichal => Dolichol. Dolichol + NADP+ <=> Dolichal + NADPH + H+ (R13403, EC 1.1.1.441). Catalysed by polyprenol dehydrogenase [NAD(P)H]: DHRSX.

[Interactions and regulation (reference wiring, genes placed by orthology)]
MAN1B1 is linked to MAN1C1/MAN1A1/MAN1A2 (relation type not given).
MAN1C1/MAN1A1/MAN1A2 is linked to MGAT1 (relation type not given).

[Other genes on the map]
ST6GAL2 (110406996): beta-galactoside alpha-2,6-sialyltransferase 2 [K00779; EC 2.4.3.1]

[Modules complete in this genome]
N-glycosylation by oligosaccharyltransferase (M00072)
N-glycan biosynthesis, complex type (M00075)
